Organism: Ruegeria meonggei. Proteins placed by automatic annotation (unreviewed entries).

Sub-pathway: 7,8-dihydrofolate from 2-amino-4-hydroxy-6-hydroxymethyl-7,8-dihydropteridine diphosphate and 4-aminobenzoate
Step 1 of 2: dihydropteroate synthase (EC 2.5.1.15). Genes: folP (RUM8411_01217, A0A1X6YSL7)
  (7,8-dihydropterin-6-yl)methyl diphosphate + 4-aminobenzoate = 7,8-dihydropteroate + diphosphate [RHEA:19949]
Step 2 of 2: tetrahydrofolate synthase (EC 6.3.2.17); dihydrofolate synthase (EC 6.3.2.12). Genes: folC (RUM8411_01672, A0A1X6Z1F5)
  (6S)-5,6,7,8-tetrahydrofolyl-(gamma-L-Glu)(n) + L-glutamate + ATP = (6S)-5,6,7,8-tetrahydrofolyl-(gamma-L-Glu)(n+1) + ADP + phosphate + H(+) [RHEA:10580]
  7,8-dihydropteroate + L-glutamate + ATP = 7,8-dihydrofolate + ADP + phosphate + H(+) [RHEA:23584]
  (6R)-5,10-methylenetetrahydrofolyl-(gamma-L-Glu)(n) + L-glutamate + ATP = (6R)-5,10-methylenetetrahydrofolyl-(gamma-L-Glu)(n+1) + ADP + phosphate + H(+) [RHEA:51912]
  10-formyltetrahydrofolyl-(gamma-L-Glu)(n) + L-glutamate + ATP = 10-formyltetrahydrofolyl-(gamma-L-Glu)(n+1) + ADP + phosphate + H(+) [RHEA:51904]

Not placed at a step:
Other members. Genes: folK (RUM8411_04005, A0A1X7AA78)

Pathway: tetrahydrofolate biosynthesis (cofactor biosynthesis) in Ruegeria meonggei.
